Acarbose and validamycin biosynthesis - Streptomyces nitrosporeus
KEGG pathway snk00525
Organism: Streptomyces nitrosporeus (Prokaryotes > Bacteria > Actinomycetota > Streptomyces)
Derived from the reference map by orthology, which does not show that the pathway is active here.
Class: Metabolism > Biosynthesis of other secondary metabolites

[Reactions]
  Acarbose => Acarbose 7IV-phosphate. ATP + Acarbose <=> ADP + Acarbose 7IV-phosphate (R11184, EC 2.7.1.187). Catalysed by acarbose 7IV-phosphotransferase: CP967_21885.
  D-Glucose 1-phosphate => dTDP-glucose. dTTP + D-Glucose 1-phosphate <=> Diphosphate + dTDP-glucose (R02328, EC 2.7.7.24). Catalysed by glucose-1-phosphate thymidylyltransferase: rfbA (CP967_19935).
  dTDP-glucose => dTDP-4-oxo-6-deoxy-D-glucose. dTDP-glucose <=> dTDP-4-oxo-6-deoxy-D-glucose + H2O (R06513, EC 4.2.1.46). Catalysed by dTDP-glucose 4,6-dehydratase: rfbB (CP967_19950).

[Compounds on the reference map, across all species]
D-Glucose 1-phosphate; dTDP-glucose; dTDP-4-amino-4,6-dideoxy-D-glucose; Acarbose; dTDP-4-oxo-6-deoxy-D-glucose; Validamycin A; 2-epi-5-epi-Valiolone; 2-epi-5-epi-Valiolone 7-phosphate; 5-epi-Valiolone 7-phosphate; 5-epi-Valiolone; 2-Keto-5-epi-valiolone; Valienone; Valienone 7-phosphate; Salbostatin; Cetoniacytone A; Validoxylamine A; alpha-D-Sedoheptulopyranose 7-phosphate; Acarbose 7IV-phosphate; 5-epi-Valiolol 7-phosphate; 1-epi-Valienol 7-phosphate; 1,7-Diphospho-1-epi-valienol; NDP-1-epi-valienol 7-phosphate; dTDP-acarviose-7-phosphate; 1-epi-Valienol 1-phosphate; NDP-1-epi-valienol; Salbostatin 6'-phosphate; Validamine 7-phosphate; Validone 7-phosphate; Validoxylamine A 7'-phosphate; 2-Amino-5-epi-valiolone; 2-Aminovalienone; Cetoniacytone B; Validamycin B; Valienol 1-phosphate; GDP-valienol; Valienol 7-phosphate

[Related pathways]
  Pentose phosphate pathway; Amino sugar and nucleotide sugar metabolism
